A KEGG organism pathway
Organism: Otolemur garnettii (small-eared galago) (Eukaryotes > Animals > Mammals > Primates)
Genes are placed on KEGG's reference pathway by orthology. The organism may not use every step.

## Interactions and regulation (reference wiring, genes placed by orthology)
Key: -> activation, -| inhibition, => induced expression, =| repressed expression, --- binding, -+- dissociation, ..> indirect effect, -/- lost interaction, ... state change.
L-Glutamate -> GRIA1/GRIA2; GRIN1 group (GRIN1, GRIN2A, GRIN2B, GRIN2C, GRIN2D); GRM1/GRM5
GRIA1/GRIA2 ..> GRIN1 group
GRIN1 group is linked to CALM3 group (CALM3, CALM2, CALM1, CALML4, CALML5, CALML6, 100942721 [CALM], 100952803 [CALM], 100956147 [CALM]) via Calcium cation
CALM3 group is linked to CACNA1C and ITPR1/ITPR2/ITPR3 via Calcium cation
CALM3 group -> PPP3CB group (PPP3CB, PPP3CA, PPP3CC, PPP3R2, PPP3R1); ADCY1/ADCY8; CAMK2G group (CAMK2G, CAMK2A, CAMK2B, CAMK2D); HRAS/KRAS/NRAS; CAMK4
ADCY1/ADCY8 is linked to PRKACA/PRKACB and RAPGEF3 via 3',5'-Cyclic AMP
RAPGEF3 -> RAP1A/RAP1B/100941765 [RAP1B]
RAP1A/RAP1B/100941765 [RAP1B] -> BRAF/RAF1/ARAF
BRAF/RAF1/ARAF -> MAP2K1/MAP2K2
MAP2K1/MAP2K2 -> MAPK1/MAPK3
MAPK1/MAPK3 -> RPS6KA1 group (RPS6KA1, RPS6KA2, RPS6KA6, RPS6KA3)
RPS6KA1 group -> ATF4 (phosphorylation)
PRKACA/PRKACB -> RAP1A/RAP1B/100941765 [RAP1B]; MAPK1/MAPK3
PRKACA/PRKACB -> GRIA1/GRIA2; PPP1R1A (phosphorylation)
PPP1R1A -| PPP1CA/PPP1CB/100945379 [PPP1C]
PPP1CA/PPP1CB/100945379 [PPP1C] -| CAMK2G group
CAMK2G group -> GRM1/GRM5
CAMK2G group -> GRIA1/GRIA2 (phosphorylation)
CAMK2G group ..> MAPK1/MAPK3
GRM1/GRM5 -> GNAQ
GNAQ -> PLCB4 group (PLCB4, PLCB2, PLCB1, PLCB3)
PLCB4 group is linked to PRKCA/PRKCB/PRKCG via Diacylglycerol
PLCB4 group is linked to ITPR1/ITPR2/ITPR3 via D-myo-Inositol 1,4,5-trisphosphate
PRKCA/PRKCB/PRKCG ..> GRIN1 group
PPP3CB group -| PPP1R1A
HRAS/KRAS/NRAS -> BRAF/RAF1/ARAF
CAMK4 -> CREBBP/EP300 (phosphorylation)
CREBBP/EP300 --- ATF4

## Genes
CALM3 (100941613): calmodulin-3 [K02183]
100942721: calmodulin-like [K02183]
CALM2 (100946498): calmodulin-2 [K02183]
CALM1 (100948288): calmodulin-1 [K02183]
100952803: calmodulin-like [K02183]
100956147: calmodulin-like [K02183]
CALML4 (100964319): calmodulin-like protein 4 isoform X1 [K02183]
CALML5 (100966114): calmodulin-like protein 5 [K02183]
CALML6 (105887316): calmodulin-like protein 6 [K02183]
PRKCA (100965377): protein kinase C alpha type [K02677; EC 2.7.11.13]
HRAS (100951644): GTPase HRas isoform X1 [K02833]
PRKACA (100964083): cAMP-dependent protein kinase catalytic subunit alpha isoform X1 [K04345; EC 2.7.11.11]
PRKACB (100966533): cAMP-dependent protein kinase catalytic subunit beta isoform X1 [K04345; EC 2.7.11.11]
PPP3CB (100945846): serine/threonine-protein phosphatase 2B catalytic subunit beta isoform isoform X2 [K04348; EC 3.1.3.16]
PPP3CA (100961025): serine/threonine-protein phosphatase 2B catalytic subunit alpha isoform [K04348; EC 3.1.3.16]
PPP3CC (100961754): serine/threonine-protein phosphatase 2B catalytic subunit gamma isoform isoform X1 [K04348; EC 3.1.3.16]
RAP1A (100962069): ras-related protein Rap-1A [K04353]
BRAF (100955336): serine/threonine-protein kinase B-raf isoform X1 [K04365; EC 2.7.11.1]
RAF1 (100941062): RAF proto-oncogene serine/threonine-protein kinase isoform X1 [K04366; EC 2.7.11.1]
MAP2K1 (100959926): dual specificity mitogen-activated protein kinase kinase 1 [K04368; EC 2.7.12.2]
MAP2K2 (100956072): dual specificity mitogen-activated protein kinase kinase 2 isoform X2 [K04369; EC 2.7.12.2]
MAPK1 (100951533): mitogen-activated protein kinase 1 [K04371; EC 2.7.11.24]
MAPK3 (100957343): mitogen-activated protein kinase 3 [K04371; EC 2.7.11.24]
RPS6KA1 (100945202): ribosomal protein S6 kinase alpha-1 isoform X3 [K04373; EC 2.7.11.1]
RPS6KA2 (100946311): ribosomal protein S6 kinase alpha-2 [K04373; EC 2.7.11.1]
RPS6KA6 (100950673): LOW QUALITY PROTEIN: ribosomal protein S6 kinase alpha-6 [K04373; EC 2.7.11.1]
RPS6KA3 (100963421): ribosomal protein S6 kinase alpha-3 isoform X5 [K04373; EC 2.7.11.1]
ATF4 (100940993): cyclic AMP-dependent transcription factor ATF-4 [K04374]
CREBBP (100943144): CREB-binding protein isoform X3 [K04498; EC 2.3.1.48]
EP300 (100963040): histone acetyltransferase p300 isoform X1 [K04498; EC 2.3.1.48]
CAMK2G (100941825): calcium/calmodulin-dependent protein kinase type II subunit gamma [K04515; EC 2.7.11.17]
CAMK2A (100950655): calcium/calmodulin-dependent protein kinase type II subunit alpha isoform X1 [K04515; EC 2.7.11.17]
CAMK2B (100955681): calcium/calmodulin-dependent protein kinase type II subunit beta isoform X2 [K04515; EC 2.7.11.17]
CAMK2D (100956846): calcium/calmodulin-dependent protein kinase type II subunit delta isoform X2 [K04515; EC 2.7.11.17]
GRM1 (100959023): metabotropic glutamate receptor 1 isoform X1 [K04603]
GRM5 (100959574): metabotropic glutamate receptor 5 [K04604]
GNAQ (100946783): guanine nucleotide-binding protein G(q) subunit alpha [K04634]
CACNA1C (100964267): voltage-dependent L-type calcium channel subunit alpha-1C [K04850]
ITPR1 (100964437): inositol 1,4,5-trisphosphate receptor type 1 isoform X1 [K04958]
ITPR2 (100954512): inositol 1,4,5-trisphosphate receptor type 2 [K04959]
ITPR3 (100942290): inositol 1,4,5-trisphosphate receptor type 3 [K04960]
GRIA1 (100960112): glutamate receptor 1 [K05197]
GRIA2 (100965104): glutamate receptor 2 isoform X2 [K05198]
GRIN1 (100963635): glutamate receptor ionotropic, NMDA 1 isoform X2 [K05208]
GRIN2A (100943201): glutamate receptor ionotropic, NMDA 2A isoform X1 [K05209]
GRIN2B (100966817): glutamate receptor ionotropic, NMDA 2B [K05210]
GRIN2C (100955117): glutamate receptor ionotropic, NMDA 2C [K05211]
GRIN2D (100962947): glutamate receptor ionotropic, NMDA 2D [K05212]
PLCB4 (100951857): 1-phosphatidylinositol 4,5-bisphosphate phosphodiesterase beta-4 [K05858; EC 3.1.4.11]
PLCB2 (100953462): 1-phosphatidylinositol 4,5-bisphosphate phosphodiesterase beta-2 isoform X2 [K05858; EC 3.1.4.11]
PLCB1 (100966029): 1-phosphatidylinositol 4,5-bisphosphate phosphodiesterase beta-1 [K05858; EC 3.1.4.11]
PLCB3 (100966182): 1-phosphatidylinositol 4,5-bisphosphate phosphodiesterase beta-3 isoform X2 [K05858; EC 3.1.4.11]
CAMK4 (100963188): calcium/calmodulin-dependent protein kinase type IV [K05869; EC 2.7.11.17]
PPP3R2 (105886540): calcineurin subunit B type 2 [K06268]
PPP3R1 (105887331): calcineurin subunit B type 1 [K06268]
PPP1CA (100941909): serine/threonine-protein phosphatase PP1-alpha catalytic subunit [K06269; EC 3.1.3.16]
100945379: serine\/threonine-protein phosphatase PP1-gamma catalytic subunit-like [K06269; EC 3.1.3.16]
PPP1CB (100960152): serine/threonine-protein phosphatase PP1-beta catalytic subunit [K06269; EC 3.1.3.16]
KRAS (100953050): GTPase KRas isoform X3 [K07827]
NRAS (100949583): GTPase NRas isoform X1 [K07828]
100941765: ras-related protein Rap-1b-like protein [K07836]
RAP1B (100959791): ras-related protein Rap-1b [K07836]
RAPGEF3 (100962179): Rap guanine nucleotide exchange factor 3 [K08014]
ADCY1 (100955472): adenylate cyclase type 1 [K08041; EC 4.6.1.1]
ADCY8 (100952034): adenylate cyclase type 8 isoform X1 [K08048; EC 4.6.1.1]
PPP1R1A (100952829): protein phosphatase 1 regulatory subunit 1A [K08050]
ARAF (100947929): serine/threonine-protein kinase A-Raf [K08845; EC 2.7.11.1]
PRKCB (100943579): protein kinase C beta type isoform X2 [K19662; EC 2.7.11.13]
PRKCG (100956877): protein kinase C gamma type isoform X2 [K19663; EC 2.7.11.13]

The pathway described above: Long-term potentiation - Otolemur garnettii (small-eared galago)
KEGG pathway oga04720
Class: Organismal Systems > Nervous system

Hippocampal long-term potentiation (LTP), a long-lasting increase in synaptic efficacy, is the molecular basis for learning and memory. Tetanic stimulation of afferents in the CA1 region of the hippocampus induces glutamate release and activation of glutamate receptors in dendritic spines. A large increase in [Ca2+]i resulting from influx through NMDA receptors leads to constitutive activation of CaM kinase II (CaM KII) . Constitutively active CaM kinase II phosphorylates AMPA receptors, resulting in potentiation of the ionic conductance of AMPA receptors. Early-phase LTP (E-LTP) expression is due, in part, to this phosphorylation of the AMPA receptor. It is hypothesized that postsynaptic Ca2+ increases generated through NMDA receptors activate several signal transduction pathways including the Erk/MAP kinase and cAMP regulatory pathways. The convergence of these pathways at the level of the CREB/CRE transcriptional pathway may increase expression of a family of genes required for late-phase LTP (L-LTP).
